Thiamine metabolism - Pseudomonas alloputida
KEGG pathway pald00730
Organism: Pseudomonas alloputida (Prokaryotes > Bacteria > other Gammaproteobacteria > Pseudomonas)
Genes are placed on KEGG's reference pathway by orthology. The organism may not use every step.
Class: Metabolism > Metabolism of cofactors and vitamins

Thiamine biosynthesis, prokaryotes, AIR (+ DXP/glycine) => TMP/TPP (module M00895, partly present)
1. Sulfur-carrier protein => Adenylyl-[sulfur-carrier protein]. Reaction R07459. No gene is listed for this step.
2. Adenylyl-[sulfur-carrier protein] => Thiocarboxy-[sulfur-carrier protein]. [Enzyme]-S-sulfanylcysteine + Adenylyl-[sulfur-carrier protein] + Reduced acceptor <=> AMP + Thiocarboxy-[sulfur-carrier protein] + [Enzyme]-cysteine + Acceptor (R07461, EC 2.8.1.4). Catalysed by tRNA uracil 4-sulfurtransferase: thiI (LU682_027450).
3. New starting compound: Glycine => Iminoglycine. Glycine + Oxygen <=> Iminoglycine + Hydrogen peroxide (R07463, EC 1.4.3.19). Catalysed by glycine oxidase: thiO (LU682_003270).
4. 1-Deoxy-D-xylulose 5-phosphate + Iminoglycine + Thiocarboxy-[sulfur-carrier protein] => 2-[(2R,5Z)-2-Carboxy-4-methylthiazol-5(2H)-ylidene]ethyl phosphate. 1-Deoxy-D-xylulose 5-phosphate + Iminoglycine + Thiocarboxy-[sulfur-carrier protein] <=> 2-[(2R,5Z)-2-Carboxy-4-methylthiazol-5(2H)-ylidene]ethyl phosphate + Sulfur-carrier protein + 2 H2O (R10247, EC 2.8.1.10). Catalysed by thiazole synthase: LU682_027750.
5. 2-[(2R,5Z)-2-Carboxy-4-methylthiazol-5(2H)-ylidene]ethyl phosphate => 2-(2-Carboxy-4-methylthiazol-5-yl)ethyl phosphate. Reaction R09977. No gene is listed for this step.
6. New starting compound: Aminoimidazole ribotide => 4-Amino-2-methyl-5-(phosphooxymethyl)pyrimidine. Aminoimidazole ribotide + S-Adenosyl-L-methionine <=> 4-Amino-2-methyl-5-(phosphooxymethyl)pyrimidine + 5'-Deoxyadenosine + L-Methionine + Formate + CO (R03472, EC 4.1.99.17). Catalysed by phosphomethylpyrimidine synthase: thiC (LU682_026825).
7. 4-Amino-2-methyl-5-(phosphooxymethyl)pyrimidine => 4-Amino-5-hydroxymethyl-2-methylpyrimidine diphosphate. ATP + 4-Amino-2-methyl-5-(phosphooxymethyl)pyrimidine <=> ADP + 4-Amino-5-hydroxymethyl-2-methylpyrimidine diphosphate (R04509, EC 2.7.4.7). Catalysed by hydroxymethylpyrimidine/phosphomethylpyrimidine kinase: LU682_026100.
8. 4-Amino-5-hydroxymethyl-2-methylpyrimidine diphosphate + 2-(2-Carboxy-4-methylthiazol-5-yl)ethyl phosphate => Thiamin monophosphate. 4-Amino-5-hydroxymethyl-2-methylpyrimidine diphosphate + 2-(2-Carboxy-4-methylthiazol-5-yl)ethyl phosphate <=> Thiamin monophosphate + Diphosphate + CO2 (R10712, EC 2.5.1.3). Catalysed by thiamine-phosphate pyrophosphorylase: thiE (LU682_026105).
9. Thiamin monophosphate => Thiamin diphosphate. ATP + Thiamin monophosphate <=> ADP + Thiamin diphosphate (R00617, EC 2.7.4.16). Catalysed by thiamine-monophosphate kinase: thiL (LU682_002650).

Thiamine salvage pathway, HMP/HET => TMP (module M00899, partly present)
1. 5-(2-Hydroxyethyl)-4-methylthiazole => 4-Methyl-5-(2-phosphooxyethyl)thiazole. Reaction R04448. No gene is listed for this step.
2. New starting compound: 4-Amino-5-hydroxymethyl-2-methylpyrimidine => 4-Amino-2-methyl-5-(phosphooxymethyl)pyrimidine. ATP + 4-Amino-5-hydroxymethyl-2-methylpyrimidine <=> ADP + 4-Amino-2-methyl-5-(phosphooxymethyl)pyrimidine (R03471, EC 2.7.1.49). Catalysed by hydroxymethylpyrimidine/phosphomethylpyrimidine kinase: LU682_026100.
3. 4-Amino-2-methyl-5-(phosphooxymethyl)pyrimidine => 4-Amino-5-hydroxymethyl-2-methylpyrimidine diphosphate. Reaction R04509 (LU682_026100), as in step 7 of module M00895.
4. 4-Amino-5-hydroxymethyl-2-methylpyrimidine diphosphate + 4-Methyl-5-(2-phosphooxyethyl)thiazole => Thiamin monophosphate. 4-Amino-5-hydroxymethyl-2-methylpyrimidine diphosphate + 4-Methyl-5-(2-phosphooxyethyl)thiazole <=> Diphosphate + Thiamin monophosphate (R03223, EC 2.5.1.3). Catalysed by thiamine-phosphate pyrophosphorylase: thiE.

Further reactions
Thiamin monophosphate => Thiamine. Thiamin monophosphate + H2O <=> Thiamine + Orthophosphate (R02135, EC 3.1.3.100). Catalysed by ribosome biogenesis GTPase / thiamine phosphate phosphatase: rsgA (LU682_026730).
Thiamin diphosphate => Thiamin monophosphate. Thiamin diphosphate + H2O <=> Thiamin monophosphate + Orthophosphate (R00615, EC 3.6.1.-). Catalysed by ribosome biogenesis GTPase / thiamine phosphate phosphatase: rsgA.
Thiamin diphosphate => Thiamin triphosphate. Thiamin diphosphate + ADP <=> Thiamin triphosphate + AMP (R11319, EC 2.7.4.3). Catalysed by adenylate kinase: adk (LU682_023355).
Thiamine => 4-Amino-5-hydroxymethyl-2-methylpyrimidine + 5-(2-Hydroxyethyl)-4-methylthiazole. Thiamine + H2O <=> 4-Amino-5-hydroxymethyl-2-methylpyrimidine + 5-(2-Hydroxyethyl)-4-methylthiazole + H+ (R02133, EC 3.5.99.2). Catalysed by thiaminase (transcriptional activator TenA): tenA (LU682_014595).
4-Amino-5-aminomethyl-2-methylpyrimidine => 4-Amino-5-hydroxymethyl-2-methylpyrimidine. 4-Amino-5-aminomethyl-2-methylpyrimidine + H2O <=> 4-Amino-5-hydroxymethyl-2-methylpyrimidine + Ammonia (R09993, EC 3.5.99.2). Catalysed by thiaminase (transcriptional activator TenA): tenA.
D-Glyceraldehyde 3-phosphate + Pyruvate => 1-Deoxy-D-xylulose 5-phosphate. Pyruvate + D-Glyceraldehyde 3-phosphate <=> 1-Deoxy-D-xylulose 5-phosphate + CO2 (R05636, EC 2.2.1.7). Catalysed by 1-deoxy-D-xylulose-5-phosphate synthase: dxs (LU682_002685).
[Enzyme]-cysteine + L-Cysteine => [Enzyme]-S-sulfanylcysteine. [Enzyme]-cysteine + L-Cysteine <=> [Enzyme]-S-sulfanylcysteine + L-Alanine (R07460, EC 2.8.1.7). Catalysed by cysteine desulfurase: LU682_004530, LU682_018805.
